Leukotriene B4 biosynthesis in Drosophila mauritiana

Class: Lipid metabolism. Proteins placed by automatic annotation (unreviewed entries).

Member: leukotriene-A4 hydrolase (EC 3.3.2.6). Genes: LOC117145421 (A0A6P8KCS8)
  leukotriene A4 + H2O = leukotriene B4 [RHEA:22324]
